Organism: Salvia bowleyana
Source: MapMan bin assignment (PLAZA 5.0)

Genes assigned to this bin (1):
- SalBow2G2722

MapMan bin: Protein homeostasis > ubiquitin-proteasome system > 26S proteasome > 20S core particle > beta-type components > component beta type-2
Identifier: 19.2.5.1.2.2
Parent bin: Protein homeostasis > ubiquitin-proteasome system > 26S proteasome > 20S core particle > beta-type components
